A KEGG organism pathway
Organism: Paucilactobacillus oligofermentans (Prokaryotes > Bacteria > Bacilli > Paucilactobacillus)
Genes are placed on KEGG's reference pathway by orthology. The organism may not use every step.

[Reactions]
- UDP-N-acetyl-alpha-D-glucosamine => UDP-N-acetyl-3-(1-carboxyvinyl)-D-glucosamine. Phosphoenolpyruvate + UDP-N-acetyl-alpha-D-glucosamine <=> UDP-N-acetyl-3-(1-carboxyvinyl)-D-glucosamine + Orthophosphate (R00660, EC 2.5.1.7). Catalysed by UDP-N-acetylglucosamine 1-carboxyvinyltransferase: LACOL_1300, LACOL_1530.
- UDP-N-acetyl-3-(1-carboxyvinyl)-D-glucosamine => UDP-N-acetylmuramate. UDP-N-acetylmuramate + NAD+ <=> UDP-N-acetyl-3-(1-carboxyvinyl)-D-glucosamine + NADH + H+ (R03191, EC 1.3.1.98). Catalysed by UDP-N-acetylmuramate dehydrogenase: LACOL_1357.
- UDP-N-acetylmuramate => UDP-N-acetylmuramoyl-L-alanine. ATP + UDP-N-acetylmuramate + L-Alanine <=> ADP + Orthophosphate + UDP-N-acetylmuramoyl-L-alanine (R03193, EC 6.3.2.8). Catalysed by UDP-N-acetylmuramate--alanine ligase: LACOL_0738.
- UDP-N-acetylmuramoyl-L-alanine => UDP-N-acetylmuramoyl-L-alanyl-D-glutamate. ATP + UDP-N-acetylmuramoyl-L-alanine + D-Glutamate <=> ADP + Orthophosphate + UDP-N-acetylmuramoyl-L-alanyl-D-glutamate (R02783, EC 6.3.2.9). Catalysed by UDP-N-acetylmuramoylalanine--D-glutamate ligase: murD (LACOL_1186).
- UDP-N-acetylmuramoyl-L-alanyl-gamma-D-glutamyl-L-lysine + D-Alanyl-D-alanine => UDPMurNAc(oyl-L-Ala-D-gamma-Glu-L-Lys-D-Ala-D-Ala). ATP + UDP-N-acetylmuramoyl-L-alanyl-gamma-D-glutamyl-L-lysine + D-Alanyl-D-alanine <=> ADP + Orthophosphate + UDPMurNAc(oyl-L-Ala-D-gamma-Glu-L-Lys-D-Ala-D-Ala) (R04573, EC 6.3.2.10). Catalysed by UDP-N-acetylmuramoyl-tripeptide--D-alanyl-D-alanine ligase: LACOL_1523.
- UDPMurNAc(oyl-L-Ala-D-gamma-Glu-L-Lys-D-Ala-D-Ala) + di-trans,poly-cis-Undecaprenyl phosphate => MurAc(oyl-L-Ala-D-gamma-Glu-L-Lys-D-Ala-D-Ala)-diphospho-undecaprenol. UDPMurNAc(oyl-L-Ala-D-gamma-Glu-L-Lys-D-Ala-D-Ala) + di-trans,poly-cis-Undecaprenyl phosphate <=> UMP + MurAc(oyl-L-Ala-D-gamma-Glu-L-Lys-D-Ala-D-Ala)-diphospho-undecaprenol (R05629, EC 2.7.8.13). Catalysed by phospho-N-acetylmuramoyl-pentapeptide-transferase: mraY (LACOL_1187).
- MurAc(oyl-L-Ala-D-gamma-Glu-L-Lys-D-Ala-D-Ala)-diphospho-undecaprenol => Undecaprenyl-diphospho-N-acetylmuramoyl-(N-acetylglucosamine)-L-alanyl-gamma-D-glutamyl-L-lysyl-D-alanyl-D-alanine. MurAc(oyl-L-Ala-D-gamma-Glu-L-Lys-D-Ala-D-Ala)-diphospho-undecaprenol + UDP-N-acetyl-alpha-D-glucosamine <=> Undecaprenyl-diphospho-N-acetylmuramoyl-(N-acetylglucosamine)-L-alanyl-gamma-D-glutamyl-L-lysyl-D-alanyl-D-alanine + UDP (R05662, EC 2.4.1.227). Catalysed by UDP-N-acetylglucosamine--N-acetylmuramyl-(pentapeptide) pyrophosphoryl-undecaprenol N-acetylglucosamine transferase: murG (LACOL_1185).
- Undecaprenyl-diphospho-N-acetylmuramoyl-(N-acetylglucosamine)-L-alanyl-gamma-D-glutamyl-L-lysyl-D-alanyl-D-alanine => Undecaprenyl-diphospho-N-acetylmuramoyl-(N-acetylglucosamine)-L-alanyl-D-isoglutaminyl-L-lysyl-D-alanyl-D-alanine. ATP + Undecaprenyl-diphospho-N-acetylmuramoyl-(N-acetylglucosamine)-L-alanyl-gamma-D-glutamyl-L-lysyl-D-alanyl-D-alanine + Ammonia <=> ADP + Orthophosphate + Undecaprenyl-diphospho-N-acetylmuramoyl-(N-acetylglucosamine)-L-alanyl-D-isoglutaminyl-L-lysyl-D-alanyl-D-alanine (R05030, EC 6.3.5.13). Catalysed by lipid II isoglutaminyl synthase (glutamine-hydrolysing): gatD (LACOL_1320); lipid II isoglutaminyl synthase (glutamine-hydrolysing): murT (LACOL_1319).
- UDP-N-acetylmuramoyl-L-alanyl-D-glutamate => UDP-N-acetylmuramoyl-L-alanyl-gamma-D-glutamyl-meso-2,6-diaminopimelate. ATP + UDP-N-acetylmuramoyl-L-alanyl-D-glutamate + meso-2,6-Diaminoheptanedioate <=> ADP + Orthophosphate + UDP-N-acetylmuramoyl-L-alanyl-gamma-D-glutamyl-meso-2,6-diaminopimelate (R02788, EC 6.3.2.13). Catalysed by UDP-N-acetylmuramoyl-L-alanyl-D-glutamate--2,6-diaminopimelate ligase: murE (LACOL_1711).
- UDP-N-acetylmuramoyl-L-alanyl-gamma-D-glutamyl-meso-2,6-diaminopimelate + D-Alanyl-D-alanine => UDP-N-acetylmuramoyl-L-alanyl-D-glutamyl-6-carboxy-L-lysyl-D-alanyl-D-alanine. ATP + UDP-N-acetylmuramoyl-L-alanyl-gamma-D-glutamyl-meso-2,6-diaminopimelate + D-Alanyl-D-alanine <=> ADP + Orthophosphate + UDP-N-acetylmuramoyl-L-alanyl-D-glutamyl-6-carboxy-L-lysyl-D-alanyl-D-alanine (R04617, EC 6.3.2.10). Catalysed by UDP-N-acetylmuramoyl-tripeptide--D-alanyl-D-alanine ligase: LACOL_1523.
- UDP-N-acetylmuramoyl-L-alanyl-D-glutamyl-6-carboxy-L-lysyl-D-alanyl-D-alanine + di-trans,poly-cis-Undecaprenyl phosphate => Undecaprenyl-diphospho-N-acetylmuramoyl-L-alanyl-D-glutamyl-meso-2,6-diaminopimeloyl-D-alanyl-D-alanine. UDP-N-acetylmuramoyl-L-alanyl-D-glutamyl-6-carboxy-L-lysyl-D-alanyl-D-alanine + di-trans,poly-cis-Undecaprenyl phosphate <=> UMP + Undecaprenyl-diphospho-N-acetylmuramoyl-L-alanyl-D-glutamyl-meso-2,6-diaminopimeloyl-D-alanyl-D-alanine (R05630, EC 2.7.8.13). Catalysed by phospho-N-acetylmuramoyl-pentapeptide-transferase: mraY.
- Undecaprenyl-diphospho-N-acetylmuramoyl-L-alanyl-D-glutamyl-meso-2,6-diaminopimeloyl-D-alanyl-D-alanine => Undecaprenyl-diphospho-N-acetylmuramoyl-(N-acetylglucosamine)-L-alanyl-D-glutamyl-meso-2,6-diaminopimeloyl-D-alanyl-D-alanine. Undecaprenyl-diphospho-N-acetylmuramoyl-L-alanyl-D-glutamyl-meso-2,6-diaminopimeloyl-D-alanyl-D-alanine + UDP-N-acetyl-alpha-D-glucosamine <=> Undecaprenyl-diphospho-N-acetylmuramoyl-(N-acetylglucosamine)-L-alanyl-D-glutamyl-meso-2,6-diaminopimeloyl-D-alanyl-D-alanine + UDP (R05032, EC 2.4.1.227). Catalysed by UDP-N-acetylglucosamine--N-acetylmuramyl-(pentapeptide) pyrophosphoryl-undecaprenol N-acetylglucosamine transferase: murG.
- UDP-N-acetyl-3-(1-carboxyvinyl)-D-glucosamine => UDP-N-acetylmuramate. UDP-N-acetylmuramate + NADP+ <=> UDP-N-acetyl-3-(1-carboxyvinyl)-D-glucosamine + NADPH + H+ (R03192, EC 1.3.1.98). Catalysed by UDP-N-acetylmuramate dehydrogenase: LACOL_1357.
- D-Alanine <=> D-Alanyl-D-alanine. ATP + 2 D-Alanine <=> ADP + Orthophosphate + D-Alanyl-D-alanine (R01150, EC 6.3.2.4). Catalysed by D-alanine-D-alanine ligase: LACOL_1290.
- di-trans,poly-cis-Undecaprenol => di-trans,poly-cis-Undecaprenyl phosphate. ATP + di-trans,poly-cis-Undecaprenol <=> ADP + di-trans,poly-cis-Undecaprenyl phosphate (R05626, EC 2.7.1.66). Catalysed by undecaprenol kinase: LACOL_0981.
- trans,trans-Farnesyl diphosphate => di-trans,poly-cis-Undecaprenyl diphosphate. trans,trans-Farnesyl diphosphate + 8 Isopentenyl diphosphate <=> di-trans,poly-cis-Undecaprenyl diphosphate + 8 Diphosphate (R06447, EC 2.5.1.31). Catalysed by undecaprenyl diphosphate synthase: uppS (LACOL_1071).

[Other genes on the map]
- LACOL_0902: Penicillin-binding protein 1A [K05366; EC 2.4.99.28, 3.4.16.4]
- LACOL_0710: Penicillin-binding protein F [K12555; EC 2.4.99.28, 3.4.16.4]
- LACOL_1146: FtsW/RodA/SpoVE family cell division protein [K03588; EC 2.4.99.28]
- rodA (LACOL_1296): Rod-shape determining protein RodA [K05837; EC 2.4.99.28]
- LACOL_1188: Penicillin-binding protein [K08724]
- LACOL_0774: Penicillin-binding protein [K21465]
- LACOL_1590: D-Ala-D-Ala carboxypeptidase

This pathway is Peptidoglycan biosynthesis - Paucilactobacillus oligofermentans.
KEGG pathway lol00550
Class: Metabolism > Glycan biosynthesis and metabolism
